EMBL GEMs Candidimonas nitroreducens SC 089: TCA cycle
Organism: Candidimonas nitroreducens SC 089
3 reactions and 5 genes.
The model file names no subsystems; reactions are grouped by the subsystem or pathway that their identifiers have in BiGG, VMH, KEGG or MetaCyc, so a group may be only a fragment of its pathway.

1. Pyruvate carboxylase, EC 6.4.1.1
   ATP + Bicarbonate + Pyruvate => ADP + H+ + Oxaloacetate + Phosphate  (cytosol)
   Genes: WP_088602580.1 or WP_088603862.1

2. Pyruvate dehydrogenase (dihydrolipoamide dehydrogenase) reversible, EC 1.8.1.4
   NAD+ + Dihydrolipoamide => H+ + NADH + Lipoamide  (cytosol)
   Genes: WP_088602242.1 or WP_088604975.1

3. Oxoglutarate dehydrogenase (lipoamide), EC 1.2.4.2
   2-Oxoglutarate + H+ + Lipoamide <=> CO2 + S Succinyldihydrolipoamide  (cytosol)
   Genes: WP_088604973.1